# Viral life cycle - HIV-1 - Stutzerimonas degradans
KEGG pathway sdeg03250
Organism: Stutzerimonas degradans (Prokaryotes > Bacteria > other Gammaproteobacteria > Stutzerimonas)
Derived from the reference map by orthology, which does not show that the pathway is active here.
Class: Genetic Information Processing > Information processing in viruses

## Genes
* GOM96_17115: peptidylprolyl isomerase A [K03767; EC 5.2.1.8]
